One subsystem of AGORA2 Streptococcus intermedius ATCC 27335, a genome-scale metabolic model of Streptococcus intermedius ATCC 27335, version 2.01: 12 reactions and 19 genes.

- H2O + Lactose 6-phosphate <-> 6-Phospho-D-galactose + D-glucose in the cytosol. 6-phospho-beta-galactosidase (EC 3.2.1.85), no gene assigned.
- H2O + Lactose 6-phosphate <-> 6-Phospho-D-galactose + beta D-glucose in the cytosol. 6-phospho-beta-galactosidase (EC 3.2.1.85), encoded by HMPREF1654_RS04610 or lacG [WP_003076308.1]. MetaNetX MNXR59466.
- 6-Phospho-D-galactose <-> D-Tagatose 6-phosphate in the cytosol. galactose-6-phosphate isomerase (EC 5.3.1.26), encoded by HMPREF1654_RS04565 or HMPREF1654_RS04560. MetaNetX MNXR55526.
- 3-Ketolactose + H2O <-> 3-Keto-beta-D-galactose + beta D-glucose in the cytosol. 3-Ketolactose galactohydrolase, encoded by HMPREF1654_RS02885 or DQN42_RS00350 [WP_016670372.1] or HMPREF1654_RS04590.
- H2O + Lactose -> D-Galactose + D-glucose in the cytosol. b-galactosidase (EC 3.2.1.23), encoded by (HMPREF1654_RS04590 or HMPREF1654_RS02885 or DQN42_RS00350 [WP_016670372.1]) or (DQN42_RS00350 [WP_016670372.1] or HMPREF1654_RS02885 or HMPREF1654_RS04590). MetaNetX MNXR93705.
- ATP + D-Galactose -> ADP + D-galactopyranose 1-phosphate + H+ in the cytosol. Galactokinase (EC 2.7.1.6), encoded by HMPREF1654_RS05730 or DQN42_RS05390 [WP_003076688.1]. MetaNetX MNXR32659.
- D-galactopyranose 1-phosphate + H+ + UTP -> Diphosphate + UDP-D-galactose(2-) in the cytosol. galactose-1-phosphate uridylyltransferase (irreversible), encoded by HMPREF1654_RS05735 or galT [WP_003076938.1].
- UDPglucose <-> UDP-D-galactose(2-) in the cytosol. UDPglucose 4-Epimerase (EC 5.1.3.2), encoded by HMPREF1654_RS02200 or HMPREF1654_RS08725 or galE [WP_003075657.1]. KEGG R00291; MetaNetX MNXR105057.
- D-galactopyranose 1-phosphate + UDPglucose <-> D-Glucose 1-phosphate + UDP-D-galactose(2-) in the cytosol. UDPglucose-Hexose-1-Phosphate Uridylyltransferase (EC 2.7.7.12), no gene assigned. KEGG R00955; MetaNetX MNXR105090.
- D-Glucose 1-phosphate + H+ + UTP <-> Diphosphate + UDPglucose in the cytosol. UTP-Glucose-1-Phosphate Uridylyltransferase (EC 2.7.7.9), encoded by HMPREF1654_RS06745 or galU [WP_003076182.1]. MetaNetX MNXR69105.
- 1,4-Lactone + H2O <-> 4-Hydroxyacid + H+ in the cytosol. 1,4-Lactone hydroxyacylhydrolase, encoded by pth [WP_003075606.1].
- D-Tagatose 1,6-biphosphate <-> Dihydroxyacetone phosphate + Glyceraldehyde 3-phosphate in the cytosol. Tagatose-bisphosphate aldolase (EC 4.1.2.40), encoded by HMPREF1654_RS02915 or HMPREF1654_RS04550. MetaNetX MNXR51075.

Genes: HMPREF1654_RS04610, lacG, HMPREF1654_RS04565, HMPREF1654_RS04560, HMPREF1654_RS05730, DQN42_RS05390, HMPREF1654_RS05735, galT, HMPREF1654_RS06745, galU, HMPREF1654_RS02885, DQN42_RS00350, HMPREF1654_RS04590, pth, HMPREF1654_RS02915, HMPREF1654_RS04550, HMPREF1654_RS02200, HMPREF1654_RS08725, galE

Subsystem: Galactose metabolism